L-arabinan degradation in Penicillium coprophilum

Class: Glycan metabolism. Proteins placed by automatic annotation (unreviewed entries).

Other members. Genes: PENCOP_c010G03938 (A0A1V6UFW7), PENCOP_c009G02051 (A0A1V6UH97), PENCOP_c007G00026 (A0A1V6UKL0), PENCOP_c008G03404 (A0A1V6UKL4), PENCOP_c001G05175 (A0A1V6V5U4), PENCOP_c001G06776 (A0A1V6V8C3)
